Threonine and Lysine Metabolism in Tetrasphaera jenkinsii Ben 74
Subsystem of EMBL GEMs Tetrasphaera jenkinsii Ben 74, a genome-scale metabolic model of Tetrasphaera jenkinsii Ben 74. It holds 14 reactions and 19 genes.
The model file names no subsystems; reactions are grouped by the subsystem or pathway that their identifiers have in BiGG, VMH, KEGG or MetaCyc, so a group may be only a fragment of its pathway.

reaction | equation | compartment | EC | gene rule | PMID
ASPK: Aspartate kinase | L-Aspartate + ATP <-> 4-Phospho-L-aspartate + ADP | cytosol | 2.7.2.4 | WP_048546640.1 | -
ASAD: Aspartate-semialdehyde dehydrogenase | L-Aspartate 4-semialdehyde + Nicotinamide adenine dinucleotide phosphate + Phosphate <-> 4-Phospho-L-aspartate + H+ + Nicotinamide adenine dinucleotide phosphate - reduced | cytosol | 1.2.1.11 | WP_048545866.1 | -
ATHRDHr: L-allo-threonine dehydrogenase | L-Allo-threonine + Nicotinamide adenine dinucleotide phosphate <-> L-2-Amino-3-oxobutanoate + H+ + Nicotinamide adenine dinucleotide phosphate - reduced | cytosol | 1.1.1.381 | WP_048548495.1 | -
HSDy: Homoserine dehydrogenase (NADPH) | L-Homoserine + Nicotinamide adenine dinucleotide phosphate <-> L-Aspartate 4-semialdehyde + H+ + Nicotinamide adenine dinucleotide phosphate - reduced | cytosol | 1.1.1.3 | WP_048549207.1 | -
DHDPS: Dihydrodipicolinate synthase | L-Aspartate 4-semialdehyde + Pyruvate -> 2,3-Dihydrodipicolinate + H+ + 2 H2O | cytosol | - | WP_048548088.1 | -
DHDPRy: Dihydrodipicolinate reductase (NADPH) | 2,3-Dihydrodipicolinate + H+ + Nicotinamide adenine dinucleotide phosphate - reduced -> Nicotinamide adenine dinucleotide phosphate + 2,3,4,5-Tetrahydrodipicolinate | cytosol | 1.3.1.26 | WP_048545521.1 | -
THDPS: Tetrahydrodipicolinate succinylase | H2O + Succinyl-CoA + 2,3,4,5-Tetrahydrodipicolinate -> Coenzyme A + N-Succinyl-2-L-amino-6-oxoheptanedioate | cytosol | 2.3.1.117 | WP_048545986.1 or WP_048548843.1 | -
SDPTA: Succinyldiaminopimelate transaminase | 2-Oxoglutarate + N-Succinyl-LL-2,6-diaminoheptanedioate <-> L-Glutamate + N-Succinyl-2-L-amino-6-oxoheptanedioate | cytosol | 2.6.1.17 | WP_048545979.1 or WP_084733655.1 | -
HSK: Homoserine kinase | ATP + L-Homoserine -> ADP + H+ + O-Phospho-L-homoserine | cytosol | 2.7.1.39 | WP_048547815.1 | -
THRS: Threonine synthase | H2O + O-Phospho-L-homoserine -> Phosphate + L-Threonine | cytosol | 4.2.3.1 | WP_048547813.1 | -
SDPDS: Succinyl-diaminopimelate desuccinylase | H2O + N-Succinyl-LL-2,6-diaminoheptanedioate -> LL-2,6-Diaminoheptanedioate + Succinate | cytosol | 3.5.1.18 | WP_048545833.1 or WP_048548665.1 or WP_048549011.1 or WP_084733975.1 | -
DAPE: Diaminopimelate epimerase | LL-2,6-Diaminoheptanedioate <-> Meso-2,6-Diaminoheptanedioate | cytosol | 5.1.1.7 | WP_048546964.1 | -
DAPDC: Diaminopimelate decarboxylase | Meso-2,6-Diaminoheptanedioate + H+ -> CO2 + L-Lysine | cytosol | 4.1.1.20 | WP_048547810.1 | -
LYSDC: Lysine decarboxylase | H+ + L-Lysine -> 1,5-Diaminopentane + CO2 | cytosol | 4.1.1.18 | WP_048546675.1 | -

Genes: WP_048545866.1, WP_048546640.1, WP_048548495.1, WP_048547810.1, WP_048546964.1, WP_048545521.1, WP_048548088.1, WP_048549207.1, WP_048547815.1, WP_048546675.1, WP_048545833.1, WP_048548665.1, WP_048549011.1, WP_084733975.1, WP_048545979.1, WP_084733655.1, WP_048545986.1, WP_048548843.1, WP_048547813.1